L-lysine biosynthesis via DAP pathway in Brevundimonas variabilis

Class: Amino-acid biosynthesis. Proteins placed by automatic annotation (unreviewed entries).

Sub-pathway: (S)-tetrahydrodipicolinate from L-aspartate
Step 1 of 4: aspartate kinase (EC 2.7.2.4). Genes: GGR13_000507 (A0A7W9CFX6)
  L-aspartate + ATP = 4-phospho-L-aspartate + ADP [RHEA:23776]
Step 2 of 4: aspartate-semialdehyde dehydrogenase (EC 1.2.1.11). Genes: asd (GGR13_000644, A0A7W9CG71)
  L-aspartate 4-semialdehyde + phosphate + NADP(+) = 4-phospho-L-aspartate + NADPH + H(+) [RHEA:24284]
Step 3 of 4: 4-hydroxy-tetrahydrodipicolinate synthase (EC 4.3.3.7). Genes: dapA (GGR13_001420, A0A7W9CI06)
  L-aspartate 4-semialdehyde + pyruvate = (2S,4S)-4-hydroxy-2,3,4,5-tetrahydrodipicolinate + H2O + H(+) [RHEA:34171]
Step 4 of 4: 4-hydroxy-tetrahydrodipicolinate reductase (EC 1.17.1.8). Genes: dapB (GGR13_000344, A0A7W9CFP9)
  (S)-2,3,4,5-tetrahydrodipicolinate + NAD(+) + H2O = (2S,4S)-4-hydroxy-2,3,4,5-tetrahydrodipicolinate + NADH + H(+) [RHEA:35323]
  (S)-2,3,4,5-tetrahydrodipicolinate + NADP(+) + H2O = (2S,4S)-4-hydroxy-2,3,4,5-tetrahydrodipicolinate + NADPH + H(+) [RHEA:35331]

Sub-pathway: LL-2,6-diaminopimelate from (S)-tetrahydrodipicolinate (succinylase route)
Step 1 of 3: 2,3,4,5-tetrahydropyridine-2,6-dicarboxylate N-succinyltransferase (EC 2.3.1.117). Genes: dapD (GGR13_002314, A0A7W9CJE7)
  (S)-2,3,4,5-tetrahydrodipicolinate + succinyl-CoA + H2O = (S)-2-succinylamino-6-oxoheptanedioate + CoA [RHEA:17325]
Step 3 of 3: succinyl-diaminopimelate desuccinylase (EC 3.5.1.18). Genes: dapE (GGR13_002876, A0A7W9CKA2)
  N-succinyl-(2S,6S)-2,6-diaminopimelate + H2O = (2S,6S)-2,6-diaminopimelate + succinate [RHEA:22608]

Sub-pathway: DL-2,6-diaminopimelate from LL-2,6-diaminopimelate
Step 1 of 1: diaminopimelate epimerase (EC 5.1.1.7). Genes: dapF (GGR13_002816, A0A7W9CK66)
  (2S,6S)-2,6-diaminopimelate = meso-2,6-diaminopimelate [RHEA:15393]

Sub-pathway: L-lysine from DL-2,6-diaminopimelate
Step 1 of 1: diaminopimelate decarboxylase (EC 4.1.1.20). Genes: lysA (GGR13_000715, A0A7W9CGT0)
  meso-2,6-diaminopimelate + H(+) = L-lysine + CO2 [RHEA:15101]
